MapMan bin: RNA processing > organelle machinery > RNA modification > C-to-U RNA editing > PPR-type RNA editing factor activities > RNA editing factor (DYW7)
Species: Phyllostachys edulis
Database: MapMan bin assignment (PLAZA 5.0)
Identifier: 16.11.3.3.4.32
Parent bin: RNA processing > organelle machinery > RNA modification > C-to-U RNA editing > PPR-type RNA editing factor activities

Genes assigned to this bin (1):
- PH02Gene19375
